Glycolate biosynthesis in Paraburkholderia humisilvae

Class: Organic acid metabolism. Proteins placed by automatic annotation (unreviewed entries).

Sub-pathway: glycolate from 2-phosphoglycolate
Step 1 of 1: phosphoglycolate phosphatase (EC 3.1.3.18). Genes: cbbZP (LMG29542_03663, A0A6J5E1Y6)
  2-phosphoglycolate + H2O = glycolate + phosphate [RHEA:14369]
